# Cagra.7053s0009 targets

Organism: Capsella grandiflora
Source: PlantRegMap
Method: promoter scan with the factor's binding motif, no further support

Genes with the motif in their promoter (318):
Cagra.6296s0007 Cagra.1189s0014 Cagra.1695s0019 Cagra.1036s0069 Cagra.0301s0108 Cagra.0716s0092 Cagra.1051s0003 Cagra.10221s0013 Cagra.3954s0033 Cagra.6254s0028 Cagra.0007s0040 Cagra.7526s0004 Cagra.17863s0001 Cagra.2438s0034 Cagra.1202s0002 Cagra.4395s0189 Cagra.0613s0014 Cagra.6093s0001 Cagra.0683s0005 Cagra.1085s0044 Cagra.0531s0012 Cagra.1629s0025 Cagra.28253s0002 Cagra.20132s0005 Cagra.1226s0021
Cagra.4491s0012 Cagra.0483s0079 Cagra.0534s0046 Cagra.17176s0001 Cagra.2098s0033 Cagra.2104s0015 Cagra.13923s0004 Cagra.1671s0136 Cagra.0993s0024 Cagra.7999s0005 Cagra.1562s0021 Cagra.15322s0001 Cagra.1150s0017 Cagra.7786s0004 Cagra.0239s0018 Cagra.6372s0004 Cagra.0926s0021 Cagra.3706s0008 Cagra.18069s0001 Cagra.14164s0001 Cagra.1561s0032 Cagra.12113s0009 Cagra.2489s0007 Cagra.1268s0001 Cagra.2692s0003
Cagra.2097s0012 Cagra.6777s0024 Cagra.4247s0021 Cagra.5249s0016 Cagra.1549s0007 Cagra.1367s0002 Cagra.1696s0030 Cagra.0248s0006 Cagra.1433s0002 Cagra.0799s0015 Cagra.21986s0003 Cagra.0701s0018 Cagra.2515s0030 Cagra.0952s0007 Cagra.2381s0002 Cagra.0050s0057 Cagra.5013s0005 Cagra.1822s0036 Cagra.3366s0011 Cagra.14002s0008 Cagra.1822s0013 Cagra.1655s0068 Cagra.1268s0055 Cagra.4031s0054 Cagra.2374s0001
Cagra.0567s0026 Cagra.6254s0011 Cagra.12206s0003 Cagra.0534s0007 Cagra.2236s0020 Cagra.0686s0025 Cagra.0483s0033 Cagra.5497s0012 Cagra.6745s0011 Cagra.2515s0020 Cagra.0906s0020 Cagra.2098s0067 Cagra.1876s0008 Cagra.7524s0001 Cagra.4408s0002 Cagra.1209s0008 Cagra.9801s0004 Cagra.2622s0020 Cagra.1194s0002 Cagra.1268s0056 Cagra.1636s0005 Cagra.3126s0009 Cagra.1504s0001 Cagra.1062s0040 Cagra.1268s0002
Cagra.3756s0008 Cagra.3517s0017 Cagra.12963s0007 Cagra.0698s0024 Cagra.3356s0063 Cagra.6942s0036 Cagra.4354s0009 Cagra.2007s0033 Cagra.29942s0001 Cagra.3356s0070 Cagra.3467s0057 Cagra.4093s0015 Cagra.3366s0010 Cagra.6664s0001 Cagra.3501s0084 Cagra.0834s0043 Cagra.8436s0005 Cagra.20132s0003 Cagra.6119s0001 Cagra.0914s0011 Cagra.0228s0036 Cagra.0531s0005 Cagra.2515s0017 Cagra.0062s0036 Cagra.1582s0010
Cagra.1655s0011 Cagra.1822s0065 Cagra.0268s0005 Cagra.3373s0042 Cagra.4395s0200 Cagra.0402s0021 Cagra.1884s0010 Cagra.9568s0010 Cagra.6165s0001 Cagra.4673s0003 Cagra.2192s0010 Cagra.1742s0040 Cagra.16435s0017 Cagra.3356s0034 Cagra.2524s0005 Cagra.2337s0002 Cagra.12879s0003 Cagra.3395s0001 Cagra.2991s0043 Cagra.2761s0002 Cagra.1517s0023 Cagra.4395s0064 Cagra.4268s0012 Cagra.2350s0105 Cagra.3271s0007
Cagra.2848s0041 Cagra.1383s0039 Cagra.0205s0003 Cagra.0316s0033 Cagra.0080s0002 Cagra.14421s0003 Cagra.1632s0031 Cagra.0882s0006 Cagra.1822s0056 Cagra.0090s0014 Cagra.10413s0004 Cagra.1961s0051 Cagra.2654s0002 Cagra.3501s0107 Cagra.4894s0013 Cagra.1618s0015 Cagra.7865s0005 Cagra.4395s0086 Cagra.4497s0009 Cagra.2991s0045 Cagra.0301s0030 Cagra.4006s0009 Cagra.4894s0012 Cagra.6981s0005 Cagra.0807s0002
Cagra.1317s0006 Cagra.0568s0181 Cagra.0050s0084 Cagra.0104s0009 Cagra.0926s0020 Cagra.0026s0017 Cagra.0410s0007 Cagra.0635s0002 Cagra.4237s0014 Cagra.1613s0010 Cagra.1232s0001 Cagra.1695s0014 Cagra.1850s0020 Cagra.1671s0235 Cagra.0062s0017 Cagra.1189s0019 Cagra.5641s0049 Cagra.0645s0017 Cagra.0578s0067 Cagra.0596s0032 Cagra.0736s0030 Cagra.5447s0001 Cagra.4235s0005 Cagra.1671s0016 Cagra.21079s0005
Cagra.26809s0001 Cagra.9380s0004 Cagra.8874s0001 Cagra.1626s0006 Cagra.11220s0007 Cagra.1085s0055 Cagra.0096s0076 Cagra.4396s0017 Cagra.0926s0059 Cagra.3573s0005 Cagra.0268s0012 Cagra.1361s0052 Cagra.0050s0015 Cagra.1986s0003 Cagra.0605s0002 Cagra.2350s0075 Cagra.5647s0054 Cagra.20132s0006 Cagra.20203s0001 Cagra.3474s0010 Cagra.1707s0019 Cagra.1226s0097 Cagra.1111s0031 Cagra.1777s0024 Cagra.0149s0011
Cagra.3514s0016 Cagra.1232s0022 Cagra.6624s0005 Cagra.0578s0006 Cagra.0917s0082 Cagra.3125s0011 Cagra.0824s0125 Cagra.0635s0022 Cagra.0664s0043 Cagra.5804s0003 Cagra.1508s0048 Cagra.0495s0066 Cagra.0844s0037 Cagra.2337s0001 Cagra.3373s0036 Cagra.1189s0031 Cagra.5954s0002 Cagra.1158s0006 Cagra.2181s0004 Cagra.0228s0042 Cagra.3517s0016 Cagra.2438s0010 Cagra.10221s0014 Cagra.0483s0086 Cagra.2905s0007
Cagra.1896s0001 Cagra.7055s0012 Cagra.4122s0006 Cagra.1562s0022 Cagra.0081s0001 Cagra.3364s0002 Cagra.12778s0001 Cagra.3782s0019 Cagra.1681s0046 Cagra.0917s0061 Cagra.4031s0021 Cagra.13025s0002 Cagra.2848s0042 Cagra.0888s0002 Cagra.24542s0001 Cagra.0086s0058 Cagra.0239s0017 Cagra.1841s0006 Cagra.4297s0003 Cagra.3744s0008 Cagra.3839s0004 Cagra.4396s0042 Cagra.0404s0002 Cagra.0578s0082 Cagra.13360s0003
Cagra.0787s0014 Cagra.2117s0036 Cagra.0147s0060 Cagra.1850s0011 Cagra.1194s0015 Cagra.0906s0012 Cagra.9757s0011 Cagra.11786s0003 Cagra.2098s0032 Cagra.3675s0011 Cagra.11786s0007 Cagra.3834s0015 Cagra.2204s0005 Cagra.21227s0001 Cagra.2154s0001 Cagra.12046s0002 Cagra.24411s0001 Cagra.2350s0048 Cagra.0334s0004 Cagra.0605s0003 Cagra.2407s0003 Cagra.0050s0095 Cagra.4031s0004 Cagra.1626s0005 Cagra.0454s0005
Cagra.2516s0003 Cagra.4063s0006 Cagra.4431s0004 Cagra.2622s0032 Cagra.2935s0020 Cagra.1226s0015 Cagra.0726s0001 Cagra.1671s0411 Cagra.1626s0029 Cagra.3648s0002 Cagra.2026s0016 Cagra.0301s0035 Cagra.0792s0003 Cagra.3763s0002 Cagra.2692s0011 Cagra.0133s0016 Cagra.1757s0006 Cagra.0096s0075
